Clusters of the STRING functional association network
Organism: Brenneria goodwinii

Mixed, incl. Peptidase U32, and UspA: CPR14429.1, CPR14430.1, CPR14431.1, CPR14432.1, CPR14808.1, CPR18070.1, CPR18181.1, CPR18470.1, CPR18471.1, CPR18472.1, CPR18474.1, CPR19304.1, CPR20114.1, CPR20115.1, CPR20258.1
Mixed, incl. UspA, and Crp-type HTH domain: CPR18470.1, CPR18471.1, CPR18472.1, CPR18474.1, CPR19304.1, CPR20114.1, CPR20115.1, CPR20258.1
Peptidase U32, and SCP2 sterol-binding domain: CPR14429.1, CPR14430.1, CPR14431.1, CPR14432.1, CPR18070.1, CPR18181.1
Mixed, incl. Carbonate dehydratase activity, and STAS domain: CPR14915.1, CPR15983.1, CPR16540.1, CPR16542.1, CPR17703.1, CPR18391.1, CPR19947.1
Cellular respiration, and Protein maturation: CPR13657.1, CPR13658.1, CPR13659.1, CPR14034.1, CPR14169.1, CPR14170.1, CPR14171.1, fdhD, CPR16270.1, CPR16272.1, CPR16274.1, CPR16276.1, CPR16277.1, CPR16280.1, CPR16281.1, CPR16892.1, CPR18434.1, CPR18436.1, CPR18438.1, CPR18440.1, hybD, CPR18443.1, hypA, CPR18447.1, CPR18448.1, CPR18450.1, CPR18452.1, CPR18453.1, CPR18483.1, CPR18485.1, CPR18487.1, fdhE, CPR19795.1, CPR20856.1, CPR21524.1, CPR21525.1, CPR21527.1, CPR21529.1, CPR21531.1
Mixed, incl. Formate dehydrogenase (NAD+) activity, and 4Fe-4S dicluster domain: CPR13657.1, CPR13658.1, CPR13659.1, CPR14034.1, CPR14169.1, CPR14170.1, CPR14171.1, fdhD, CPR16270.1, CPR16272.1, CPR16274.1, CPR16276.1, CPR16277.1, CPR16280.1, CPR16281.1, CPR16892.1, CPR18483.1, CPR18485.1, CPR18487.1, fdhE, CPR19795.1, CPR20856.1, CPR21524.1, CPR21525.1, CPR21527.1, CPR21529.1, CPR21531.1
Mixed, incl. Formate dehydrogenase (NAD+) activity, and Formate oxidation: CPR13657.1, CPR13658.1, CPR13659.1, CPR14034.1, CPR14169.1, CPR14170.1, CPR14171.1, fdhD, CPR16270.1, CPR16272.1, CPR16274.1, CPR16276.1, CPR16277.1, CPR16280.1, CPR16281.1, CPR18483.1, CPR18485.1, CPR18487.1, fdhE, CPR19795.1, CPR20856.1
Mixed, incl. Formate dehydrogenase (NAD+) activity, and Formate oxidation: CPR13657.1, CPR13658.1, CPR13659.1, CPR14034.1, CPR14169.1, CPR14170.1, CPR14171.1, fdhD, CPR18483.1, CPR18485.1, CPR18487.1, fdhE, CPR19795.1, CPR20856.1
Mixed, incl. RF-1 domain, and Methyltransferase HemK-like: gltX, hemA, prfA, prmC, CPR20101.1, CPR20102.1
Formate dehydrogenase (NAD+) activity, and Formate dehydrogenase, transmembrane: CPR13657.1, CPR13658.1, CPR13659.1, CPR18483.1, CPR18485.1, CPR18487.1, fdhE
4Fe-4S binding domain, and Prokaryotic cytochrome b561: CPR16272.1, CPR16274.1, CPR16276.1, CPR16277.1, CPR16280.1
Mixed, incl. 4Fe-4S dicluster domain, and Molybdopterin oxidoreductase, prokaryotic, conserved site: CPR16892.1, CPR21524.1, CPR21525.1, CPR21527.1, CPR21529.1, CPR21531.1
Oxidoreductase activity, acting on hydrogen as donor, and Protein maturation: CPR18434.1, CPR18436.1, CPR18438.1, CPR18440.1, hybD, CPR18443.1, hypA, CPR18447.1, CPR18448.1, CPR18450.1, CPR18452.1, CPR18453.1
Oxidoreductase activity, acting on hydrogen as donor, and Peptidase A31 family: CPR18434.1, CPR18436.1, CPR18438.1, CPR18440.1, hybD, CPR18443.1
Protein maturation: hypA, CPR18447.1, CPR18448.1, CPR18450.1, CPR18452.1
Prosthetic group metabolic process, and Thiamine biosynthetic process: modC, modB, modA, acrZ, CPR13668.1, CPR13669.1, CPR14348.1, msrP, msrQ, thiC, thiE, CPR14990.1, CPR14992.1, thiG, ThiH, mobA, CPR15387.1, MogA, thiM, CPR18059.1, CPR19039.1, CPR19041.1, moaA, CPR19098.1, moaC, moaD, MoaE, CPR20379.1
Prosthetic group metabolic process, and Molybdate ion transport: modC, modB, modA, acrZ, CPR13668.1, CPR13669.1, CPR14348.1, mobA, CPR15387.1, MogA, CPR19039.1, CPR19041.1, moaA, CPR19098.1, moaC, moaD, MoaE
Prosthetic group metabolic process: mobA, CPR15387.1, MogA, CPR19039.1, CPR19041.1, moaA, CPR19098.1, moaC, moaD, MoaE
Prosthetic group metabolic process: moaA, CPR19098.1, moaC, moaD, MoaE
Molybdate ion transport: modC, modB, modA, CPR13668.1, CPR13669.1
Mixed, incl. Peptidase M50, and Outer membrane protein, bacterial: CPR14005.1, bamA, CPR14007.1, cdsA, uppS, CPR14837.1, CPR14839.1, CPR16447.1, CPR17745.1, CPR17771.1, CPR17773.1, CPR17775.1, rseB, CPR17779.1, lepA, CPR17783.1, CPR18537.1, CPR19272.1
Thiamine diphosphate metabolic process: thiC, CPR14990.1, CPR14992.1, thiG, ThiH
Mixed, incl. Peptidase M50, and Outer membrane protein, bacterial: CPR14005.1, bamA, CPR14007.1, cdsA, uppS, CPR14837.1, CPR14839.1, CPR16447.1, CPR17745.1, CPR18537.1, CPR19272.1
Nitrogen fixation, and Regulation of nitrogen utilization: CPR13891.1, CPR13892.1, glnD, glnL, nifH, CPR17276.1, CPR17278.1, CPR17280.1, glnE, CPR17851.1, CPR18506.1, nifH-2, CPR20000.1, CPR20001.1, CPR20003.1, CPR20005.1, CPR20021.1, CPR20023.1, CPR20025.1, CPR20026.1, CPR20033.1, CPR20035.1, CPR20037.1, CPR20062.1, CPR20064.1, CPR20230.1, CPR21554.1
Nitrogen fixation, and Nitrogen metabolism: nifH, CPR17276.1, CPR17278.1, CPR17280.1, CPR18506.1, nifH-2, CPR20000.1, CPR20001.1, CPR20003.1, CPR20005.1, CPR20021.1, CPR20023.1, CPR20025.1, CPR20026.1, CPR20033.1, CPR20035.1, CPR20037.1, CPR20062.1, CPR20064.1, CPR20230.1, CPR21554.1
Nitrogen fixation, and Nitrogen metabolism: nifH, CPR17276.1, CPR17278.1, CPR17280.1, CPR18506.1, nifH-2, CPR20000.1, CPR20001.1, CPR20003.1, CPR20005.1, CPR20021.1, CPR20023.1, CPR20025.1, CPR20062.1, CPR20064.1, CPR20230.1
Carbonyl sulfide nitrogenase activity, and NifH/frxC family: nifH, CPR17276.1, CPR17278.1, CPR17280.1, nifH-2, CPR20000.1, CPR20001.1
Peptidase S1C, and Outer membrane protein, bacterial: CPR14005.1, CPR14837.1, CPR14839.1, CPR18537.1, CPR19272.1
Dinitrogenase iron-molybdenum cofactor, and Nitrogenase complex: CPR20021.1, CPR20023.1, CPR20025.1, CPR20062.1, CPR20064.1
Regulation of nitrogen utilization, and GlnD PII-uridylyltransferase: CPR13891.1, CPR13892.1, glnD, glnL, glnE, CPR17851.1
Iron-sulfur cluster assembly, and Cysteine desulfurase, SufS: CPR13905.1, CPR14031.1, CPR14032.1, YgfZ, cyaY, nfuA, djlA, CPR17292.1, erpA, iscR, iscS, CPR17878.1, iscA, hscB, hscA, CPR17885.1, CPR17887.1, CPR19459.1, sufA, CPR19463.1, sufC, CPR19466.1, sufS, sufE, CPR19472.1, CPR19743.1, CPR20028.1, CPR20030.1, CPR20631.1
Iron-sulfur cluster assembly, and Transcription regulator Rrf2: CPR13905.1, YgfZ, cyaY, nfuA, djlA, CPR17292.1, erpA, iscR, iscS, CPR17878.1, iscA, hscB, hscA, CPR17885.1, CPR17887.1, CPR19743.1, CPR20028.1, CPR20030.1, CPR20631.1
Iron-sulfur cluster assembly: cyaY, nfuA, iscR, iscS, CPR17878.1, iscA, hscB, hscA, CPR17885.1, CPR17887.1, CPR20028.1, CPR20030.1
Iron-sulfur cluster assembly: iscS, CPR17878.1, iscA, hscB, hscA, CPR17885.1, CPR17887.1
Mixed, incl. Iron-sulfur cluster assembly complex, and Cysteine desulfurase, SufS: CPR14031.1, CPR14032.1, CPR19459.1, sufA, CPR19463.1, sufC, CPR19466.1, sufS, sufE, CPR19472.1
Iron-sulfur cluster assembly complex, and Cysteine desulfurase, SufS: CPR19463.1, sufC, CPR19466.1, sufS, sufE
Mixed, incl. HAD superfamily, and Cation efflux family: CPR13663.1, CPR13681.1, CPR13838.1, CPR13839.1, CPR13840.1, CPR13841.1, CopA, CPR13843.1, CPR13845.1, CPR14426.1, CPR14427.1, ftsP, CPR15094.1, CPR15096.1, fieF, CPR15102.1, ZntA, CPR15630.1, CPR16180.1, CPR16512.1, CPR16519.1, CPR16756.1, CPR16758.1, CPR18044.1, CPR18046.1, CPR18047.1, CPR18049.1, CPR18051.1, CPR18053.1, CPR20507.1, CPR20509.1, CPR20510.1, CPR20513.1, CPR20957.1, CPR20959.1, CPR21009.1, CPR21011.1, CPR21018.1
Mixed, incl. P-type ATPase, subfamily IB, and Ferrous iron transporter FeoA domain: CPR13681.1, CPR13838.1, CPR13839.1, CPR13840.1, CPR13841.1, CopA, CPR13843.1, CPR13845.1, CPR14426.1, CPR14427.1, ftsP, ZntA, CPR18044.1, CPR18046.1, CPR18047.1, CPR18049.1, CPR18051.1, CPR18053.1, CPR20507.1, CPR20509.1, CPR20510.1, CPR20513.1, CPR20957.1, CPR20959.1
Mixed, incl. P-type ATPase, subfamily IB, and Ferrous iron transporter FeoA domain: CPR13681.1, CopA, CPR14426.1, CPR14427.1, ftsP, ZntA, CPR18044.1, CPR18046.1, CPR18047.1, CPR18049.1, CPR18051.1, CPR18053.1, CPR20507.1, CPR20509.1, CPR20510.1, CPR20513.1, CPR20957.1, CPR20959.1
Mixed, incl. P-type ATPase, subfamily IB, and Ferrous iron transporter FeoA domain: CPR13681.1, CopA, CPR14426.1, CPR14427.1, ftsP, ZntA, CPR18053.1, CPR20507.1, CPR20509.1, CPR20510.1, CPR20513.1, CPR20957.1, CPR20959.1
